Pathway: Drug metabolism - cytochrome P450 - Branchiostoma belcheri (Belcher's lancelet)
KEGG pathway bbel00982
Organism: Branchiostoma belcheri (Belcher's lancelet) (Eukaryotes > Animals > other Chordates > Cephalochordates)
Derived from the reference map by orthology, which does not show that the pathway is active here.
Class: Metabolism > Xenobiotics biodegradation and metabolism

Reactions:
Morphine (BAN) => Morphine-3-glucuronide. Morphine + UDP-glucuronate <=> Morphine-3-glucuronide + UDP (R08262, EC 2.4.1.17). Catalysed by glucuronosyltransferase: 109463985, 109465674, 109466420, 109468262, 109470036, 109470533, 109470893, 109474340, 109474500, 109475061, 109475347, 109475478, 109477320, 109477321, 109477903, 109479598, 109480502, 109482231, 109482371, 109482397, 109482417, 109484527, 109487663, 109487664, 109487704, 109487705, 109487707, 109487711, 109487760.
Morphine (BAN) => Morphine-6-glucuronide. Morphine + UDP-glucuronate <=> Morphine-6-glucuronide + UDP (R08263, EC 2.4.1.17). Catalysed by glucuronosyltransferase: 109463985, 109465674, 109466420, 109468262, 109470036, 109470533, 109470893, 109474340, 109474500, 109475061, 109475347, 109475478, 109477320, 109477321, 109477903, 109479598, 109480502, 109482231, 109482371, 109482397, 109482417, 109484527, 109487663, 109487664, 109487704, 109487705, 109487707, 109487711, 109487760.
Codeine (USP) => Codeine-6-glucuronide. UDP-glucuronate + Codeine <=> UDP + Codeine-6-glucuronide (R08261, EC 2.4.1.17). Catalysed by glucuronosyltransferase: 109463985, 109465674, 109466420, 109468262, 109470036, 109470533, 109470893, 109474340, 109474500, 109475061, 109475347, 109475478, 109477320, 109477321, 109477903, 109479598, 109480502, 109482231, 109482371, 109482397, 109482417, 109484527, 109487663, 109487664, 109487704, 109487705, 109487707, 109487711, 109487760.
Aldophosphamide => 4-Glutathionyl cyclophosphamide. Aldophosphamide + Glutathione <=> 4-Glutathionyl cyclophosphamide + H2O (R08280, EC 2.5.1.18). Catalysed by glutathione S-transferase: 109462879, 109464689, 109466235, 109466236, 109466309, 109466378, 109467667, 109468761, 109469149, 109473449, 109473473, 109473760, 109473912, 109473987, 109473991, 109475563, 109481100, 109482042, 109482047, 109482048, 109484092, 109484103, 109484999, 109486597, 109486708; prostaglandin-H2 D-isomerase / glutathione transferase: 109461925, 109485411.
Aldophosphamide => Alcophosphamide. Aldophosphamide + NADH + H+ <=> Alcophosphamide + NAD+ (R08281, EC 1.1.1.1). Catalysed by S-(hydroxymethyl)glutathione dehydrogenase / alcohol dehydrogenase: 109481433; alcohol dehydrogenase, propanol-preferring: 109468286.
2-Phenyl-1,3-propanediol monocarbamate => 3-Carbamoyl-2-phenylpropionaldehyde. 2-Phenyl-1,3-propanediol monocarbamate + NAD+ <=> 3-Carbamoyl-2-phenylpropionaldehyde + NADH + H+ (R08306, EC 1.1.1.1). Catalysed by S-(hydroxymethyl)glutathione dehydrogenase / alcohol dehydrogenase: 109481433; alcohol dehydrogenase, propanol-preferring: 109468286.
4-Hydroxy-5-phenyltetrahydro-1,3-oxazin-2-one => 5-Phenyl-1,3-oxazinane-2,4-dione. 4-Hydroxy-5-phenyltetrahydro-1,3-oxazin-2-one + NAD+ <=> 5-Phenyl-1,3-oxazinane-2,4-dione + NADH + H+ (R08310, EC 1.1.1.1). Catalysed by S-(hydroxymethyl)glutathione dehydrogenase / alcohol dehydrogenase: 109481433; alcohol dehydrogenase, propanol-preferring: 109468286.
Didemethylcitalopram => Citalopram aldehyde. Didemethylcitalopram + H2O + Oxygen <=> Citalopram aldehyde + Ammonia + Hydrogen peroxide (R08348, EC 1.4.3.4). Catalysed by monoamine oxidase: 109463786, 109463844, 109464470, 109471637, 109471638, 109477217, 109483334, 109485080, 109485081.
Citalopram aldehyde => Citalopram propionic acid. Citalopram aldehyde + H2O + Oxygen <=> Citalopram propionic acid + Hydrogen peroxide (R08349, EC 1.2.3.1). Catalysed by aldehyde oxidase: 109484006.
Demethylcitalopram => Citalopram aldehyde. Demethylcitalopram + Oxygen + H2O <=> Citalopram aldehyde + Methylamine + Hydrogen peroxide (R08347, EC 1.4.3.4). Catalysed by monoamine oxidase: 109463786, 109463844, 109464470, 109471637, 109471638, 109477217, 109483334, 109485080, 109485081.
Citalopram (USP/INN) => Citalopram aldehyde. Citalopram + Oxygen + H2O <=> Citalopram aldehyde + Dimethylamine + Hydrogen peroxide (R08346, EC 1.4.3.4). Catalysed by monoamine oxidase: 109463786, 109463844, 109464470, 109471637, 109471638, 109477217, 109483334, 109485080, 109485081.
